AGORA2 Dermacoccus nishinomiyaensis DSM 20448: Lysine metabolism
Organism: Dermacoccus nishinomiyaensis DSM 20448
11 reactions and 10 genes.

reaction | equation | compartment | EC | gene rule | PMID
Lysine biosynthesis AAA pathway 2/AcetylCoA to Lysine | N2-Acetyl-L-aminoadipyl-delta-phosphate + NADPH -> N2-Acetyl-L-aminoadipate semialdehyde + NADP+ + phosphate | cytosol | - | g.244937.CDS.2795 or g.244937.CDS.2409 | -
Dihydrodipicolinate reductase (NADPH), reversible | 2,3-Dihydrodipicolinate + H+ + NADPH <-> NADP+ + 2,3,4,5-Tetrahydrodipicolinate | cytosol | 1.3.1.26 | - | -
tetrahydrodipicolinate succinylase | H2O + Succinyl-CoA + 2,3,4,5-Tetrahydrodipicolinate -> CoA + N-Succinyl-2-L-amino-6-oxoheptanedioate | cytosol | 2.3.1.117 | g.244937.CDS.706 or g.244937.CDS.706 | -
succinyldiaminopimelate transaminase | 2-Oxoglutarate + N-Succinyl-LL-2,6-diaminoheptanedioate <-> L-glutamate + N-Succinyl-2-L-amino-6-oxoheptanedioate | cytosol | 2.6.1.17 | g.244937.CDS.242 | -
L-2-Amino-6-oxopimelate conversion to 2,3,4,5-Tetrahydrodipicolinate (spontaneous) | L-2-Amino-6-oxopimelate -> H2O + H+ + 2,3,4,5-Tetrahydrodipicolinate | cytosol | - | - | -
N6-(L-1,3-Dicarboxypropyl)-L-lysine:NAD+ oxidoreductase | H2O + NAD+ + L-saccharopinate(1-) <-> 2-Oxoglutarate + H+ + L-lysine + NADH | cytosol | 1.5.1.7 | g.244937.CDS.2120 | -
L-Lysine:oxygen 2-oxidoreductase (decarboxylating) | L-lysine + O2 -> 5-Aminopentanamide + CO2 + H2O | cytosol | - | g.244937.CDS.2539 | -
5-Aminopentanamide amidohydrolase | 5-Aminopentanamide + H2O -> 5-Aminopentanoate + Ammonium | cytosol | 3.5.1.30 | g.244937.CDS.2311 or g.244937.CDS.2311 | -
succinyl-diaminopimelate desuccinylase | H2O + N-Succinyl-LL-2,6-diaminoheptanedioate -> LL-2,6-Diaminoheptanedioate + Succinate | cytosol | 3.5.1.18 | g.244937.CDS.666 | -
diaminopimelate epimerase | LL-2,6-Diaminoheptanedioate <-> meso-2,6-Diaminoheptanedioate | cytosol | 5.1.1.7 | g.244937.CDS.1850 | -
diaminopimelate decarboxylase | meso-2,6-Diaminoheptanedioate + H+ -> CO2 + L-lysine | cytosol | 4.1.1.20 | g.244937.CDS.601 | -